Organism: Desulfobacter latus. Proteins placed by automatic annotation (unreviewed entries).

Sub-pathway: iminoaspartate from L-aspartate (oxidase route)
Step 1 of 1: L-aspartate oxidase (EC 1.4.3.16). Genes: nadB (HXW94_04605, A0A850SXW3)
  L-aspartate + O2 = iminosuccinate + H2O2 [RHEA:25876]

Sub-pathway: nicotinate D-ribonucleotide from quinolinate
Step 1 of 1: nicotinate-nucleotide diphosphorylase (carboxylating) (EC 2.4.2.19). Genes: nadC (HXW94_08740, A0A850TA22)
  nicotinate beta-D-ribonucleotide + CO2 + diphosphate = quinolinate + 5-phospho-alpha-D-ribose 1-diphosphate + 2 H(+) [RHEA:12733]

Sub-pathway: deamido-NAD(+) from nicotinate D-ribonucleotide
Step 1 of 1: nicotinate-nucleotide adenylyltransferase (EC 2.7.7.18). Genes: nadD (HXW94_05240, A0A850T7L9)
  nicotinate beta-D-ribonucleotide + ATP + H(+) = deamido-NAD(+) + diphosphate [RHEA:22860]

Sub-pathway: NAD(+) from deamido-NAD(+) (ammonia route)
Step 1 of 1: NAD(+) synthase (EC 6.3.1.5). Genes: nadE (HXW94_13230, A0A850TCG6)
  deamido-NAD(+) + NH4(+) + ATP = AMP + diphosphate + NAD(+) + H(+) [RHEA:21188]

Not placed at a step:
Other members. Genes: nadA (HXW94_14530, A0A850TA30)

Pathway: NAD(+) biosynthesis (cofactor biosynthesis) in Desulfobacter latus.
